Organism: Syntrophotalea carbinolica DSM 2380. Proteins placed by automatic annotation (unreviewed entries).

Member: aconitate hydratase (EC 4.2.1.3); 2-methylisocitrate dehydratase (EC 4.2.1.99). Genes: acnB (Pcar_2165, Q3A2K3)
  citrate = D-threo-isocitrate [RHEA:10336]
  (2S,3R)-3-hydroxybutane-1,2,3-tricarboxylate = 2-methyl-cis-aconitate + H2O [RHEA:17941]

Pathway: propanoate degradation (organic acid metabolism) in Syntrophotalea carbinolica DSM 2380.
